Protein homeostasis > ubiquitin-proteasome system > N-degron pathways > Pro/N-degron pathway > GID ubiquitination complex > component GID7
Medicago truncatula, MapMan bin assignment (PLAZA 5.0)

Identifier: 19.2.1.3.1.7
Parent bin: Protein homeostasis > ubiquitin-proteasome system > N-degron pathways > Pro/N-degron pathway > GID ubiquitination complex

Genes assigned to this bin (4):
Medtr5g090420, Medtr3g449990, Medtr1g069345, Medtr1g072140
